Pathway: Citrate cycle (TCA cycle) - Niveispirillum cyanobacteriorum
KEGG pathway ncb00020
Organism: Niveispirillum cyanobacteriorum (Prokaryotes > Bacteria > Alphaproteobacteria > Niveispirillum)
Projected from a reference pathway through KEGG orthologs, so not all of it need apply to this organism.
Class: Metabolism > Carbohydrate metabolism

[Citrate cycle (TCA cycle, Krebs cycle) (module M00009, complete in this genome)]
1) Acetyl-CoA + Oxaloacetate <=> Citrate. Citrate + CoA <=> Acetyl-CoA + H2O + Oxaloacetate (R00351, EC 2.3.3.1, 2.3.3.5). Catalysed by citrate synthase: gltA (C0V82_05990), C0V82_22510, C0V82_23935, C0V82_23940; 2-methylcitrate synthase: C0V82_17965.
2) Citrate <=> Isocitrate. Citrate <=> cis-Aconitate + H2O (R01325, EC 4.2.1.3). Catalysed by aconitate hydratase A / 2-methylisocitrate dehydratase: acnA (C0V82_09315). Then: Isocitrate <=> cis-Aconitate + H2O (R01900, EC 4.2.1.3). Catalysed by aconitate hydratase A / 2-methylisocitrate dehydratase: acnA. Alternatively: Citrate <=> Isocitrate (R01324, EC 4.2.1.3). Catalysed by aconitate hydratase A / 2-methylisocitrate dehydratase: acnA.
3) Isocitrate => 2-Oxoglutarate. Isocitrate + NADP+ <=> Oxalosuccinate + NADPH + H+ (R01899, EC 1.1.1.42). Catalysed by isocitrate dehydrogenase: icd (C0V82_04195), C0V82_05695. Then: Oxalosuccinate <=> 2-Oxoglutarate + CO2 (R00268, EC 1.1.1.42). Catalysed by isocitrate dehydrogenase: icd, C0V82_05695. Alternatively: Isocitrate + NADP+ <=> 2-Oxoglutarate + CO2 + NADPH + H+ (R00267, EC 1.1.1.42). Catalysed by isocitrate dehydrogenase: icd, C0V82_05695.
4) 2-Oxoglutarate + Enzyme N6-(lipoyl)lysine => [Dihydrolipoyllysine-residue succinyltransferase] S-succinyldihydrolipoyllysine. 2-Oxoglutarate + Thiamin diphosphate <=> 3-Carboxy-1-hydroxypropyl-ThPP + CO2 (R00621, EC 1.2.4.2). Catalysed by 2-oxoglutarate dehydrogenase E1 component: sucA (C0V82_11130). Then: 3-Carboxy-1-hydroxypropyl-ThPP + Enzyme N6-(lipoyl)lysine <=> [Dihydrolipoyllysine-residue succinyltransferase] S-succinyldihydrolipoyllysine + Thiamin diphosphate (R03316, EC 1.2.4.2). Catalysed by 2-oxoglutarate dehydrogenase E1 component: sucA. Alternatively: 2-Oxoglutarate + Enzyme N6-(lipoyl)lysine <=> [Dihydrolipoyllysine-residue succinyltransferase] S-succinyldihydrolipoyllysine + CO2 (R01700, EC 1.2.4.2). Catalysed by 2-oxoglutarate dehydrogenase E1 component: sucA.
5) [Dihydrolipoyllysine-residue succinyltransferase] S-succinyldihydrolipoyllysine <=> Succinyl-CoA + Enzyme N6-(dihydrolipoyl)lysine. Succinyl-CoA + Enzyme N6-(dihydrolipoyl)lysine <=> CoA + [Dihydrolipoyllysine-residue succinyltransferase] S-succinyldihydrolipoyllysine (R02570, EC 2.3.1.61). Catalysed by 2-oxoglutarate dehydrogenase E2 component (dihydrolipoamide succinyltransferase): C0V82_11135.
6) Enzyme N6-(dihydrolipoyl)lysine <=> Enzyme N6-(lipoyl)lysine. Enzyme N6-(dihydrolipoyl)lysine + NAD+ <=> Enzyme N6-(lipoyl)lysine + NADH + H+ (R07618, EC 1.8.1.4). Catalysed by dihydrolipoyl dehydrogenase: lpdA (C0V82_02665), C0V82_05020.
7) Succinyl-CoA <=> Succinate. ATP + Succinate + CoA <=> ADP + Orthophosphate + Succinyl-CoA (R00405, EC 6.2.1.5). Catalysed by succinyl-CoA synthetase alpha subunit: C0V82_10465; succinyl-CoA synthetase beta subunit: C0V82_10460.
8) Succinate <=> Fumarate. Quinone + Succinate <=> Hydroquinone + Fumarate (R02164, EC 1.3.5.1). Catalysed by succinate dehydrogenase flavoprotein subunit: C0V82_07070; succinate dehydrogenase iron-sulfur subunit: C0V82_07075; succinate dehydrogenase cytochrome b subunit: sdhC (C0V82_07060); succinate dehydrogenase membrane anchor subunit: sdhD (C0V82_07065).
9) Fumarate <=> (S)-Malate. (S)-Malate <=> Fumarate + H2O (R01082, EC 4.2.1.2). Catalysed by fumarate hydratase, class I: C0V82_20890; fumarate hydratase, class II: fumC (C0V82_07815).
10) (S)-Malate <=> Oxaloacetate. (S)-Malate + NAD+ <=> Oxaloacetate + NADH + H+ (R00342, EC 1.1.1.37). Catalysed by malate dehydrogenase: mdh (C0V82_10445).

[Pyruvate oxidation, pyruvate => acetyl-CoA (module M00307, complete in this genome)]
1) Pyruvate + Thiamin diphosphate => 2-(alpha-Hydroxyethyl)thiamine diphosphate. Pyruvate + Thiamin diphosphate <=> 2-(alpha-Hydroxyethyl)thiamine diphosphate + CO2 (R00014, EC 1.2.4.1). Catalysed by pyruvate dehydrogenase E1 component subunit alpha: pdhA (C0V82_02640); pyruvate dehydrogenase E1 component subunit beta: C0V82_02645.
2) 2-(alpha-Hydroxyethyl)thiamine diphosphate + Enzyme N6-(lipoyl)lysine <=> [Dihydrolipoyllysine-residue acetyltransferase] S-acetyldihydrolipoyllysine + Thiamin diphosphate (R03270, EC 1.2.4.1). Catalysed by pyruvate dehydrogenase E1 component subunit alpha: pdhA; pyruvate dehydrogenase E1 component subunit beta: C0V82_02645.
3) [Dihydrolipoyllysine-residue acetyltransferase] S-acetyldihydrolipoyllysine <=> Acetyl-CoA + Enzyme N6-(dihydrolipoyl)lysine. Acetyl-CoA + Enzyme N6-(dihydrolipoyl)lysine <=> CoA + [Dihydrolipoyllysine-residue acetyltransferase] S-acetyldihydrolipoyllysine (R02569, EC 2.3.1.12). Catalysed by pyruvate dehydrogenase E2 component (dihydrolipoyllysine-residue acetyltransferase): C0V82_02650, C0V82_25805.
* Alternative to steps 1-3: Pyruvate => Acetyl-CoA. Pyruvate + CoA + NAD+ <=> Acetyl-CoA + CO2 + NADH + H+ (R00209, EC 1.2.1.104). Catalysed by pyruvate dehydrogenase E1 component subunit alpha: pdhA; pyruvate dehydrogenase E1 component subunit beta: C0V82_02645; dihydrolipoyl dehydrogenase: lpdA, C0V82_05020; pyruvate dehydrogenase E2 component (dihydrolipoyllysine-residue acetyltransferase): C0V82_02650, C0V82_25805.
4) Enzyme N6-(dihydrolipoyl)lysine <=> Enzyme N6-(lipoyl)lysine. Reaction R07618 (lpdA, C0V82_05020), as in step 6 of module M00009.

[Further reactions]
* Oxaloacetate => Phosphoenolpyruvate. ATP + Oxaloacetate <=> ADP + Phosphoenolpyruvate + CO2 (R00341, EC 4.1.1.49). Catalysed by phosphoenolpyruvate carboxykinase (ATP): C0V82_12335.

[Modules complete in this genome]
* Citrate cycle, first carbon oxidation, oxaloacetate => 2-oxoglutarate (M00010)
* Citrate cycle, second carbon oxidation, 2-oxoglutarate => oxaloacetate (M00011)
* Gluconeogenesis, oxaloacetate => fructose-6P (M00003)
* Citrate cycle (TCA cycle, Krebs cycle) (M00009)
* Pyruvate oxidation, pyruvate => acetyl-CoA (M00307)
* Methylcitrate cycle (M00982)
